# Lipid metabolism > glycerolipid metabolism > glycerolipid degradation > phospholipase activities > phospholipase A2 activities > phospholipase A2 (pPLA2-III)

Organism: Marchantia polymorpha
Source: MapMan bin assignment (MapMan store resource 538)

Genes assigned to this bin (2):
- mapoly0001s0512
- mapoly0123s0003

Identifier: 5.2.10.2.2.4
Parent bin: Lipid metabolism > glycerolipid metabolism > glycerolipid degradation > phospholipase activities > phospholipase A2 activities
